# Cell wall organisation > pectin > rhamnogalacturonan II

Organism: Salvia bowleyana
Source: MapMan bin assignment (PLAZA 5.0)

Cell wall organisation > pectin > rhamnogalacturonan II > biosynthesis (6):
SalBow5G4297, SalBow8G2534, SalBow5G3651, SalBow8G0761, SalBow5G3197, SalBow8G3927

Identifier: 21.3.3
Parent bin: Cell wall organisation > pectin
Child terms with annotated genes: Cell wall organisation > pectin > rhamnogalacturonan II > biosynthesis (6)
